MapMan bin: Protein homeostasis > ubiquitin-proteasome system > 26S proteasome
Species: Hordeum vulgare
Database: MapMan bin assignment (PLAZA 5.0)
Identifier: 19.2.5
Parent bin: Protein homeostasis > ubiquitin-proteasome system
Child terms with annotated genes: Protein homeostasis > ubiquitin-proteasome system > 26S proteasome > 20S core particle (27); Protein homeostasis > ubiquitin-proteasome system > 26S proteasome > 19S regulatory particle (36); Protein homeostasis > ubiquitin-proteasome system > 26S proteasome > regulation (2)

Protein homeostasis > ubiquitin-proteasome system > 26S proteasome > 20S core particle (27):
Horvu_MOREX_4H01G119500, Horvu_MOREX_5H01G492700, Horvu_MOREX_1H01G436500, Horvu_MOREX_4H01G237400, Horvu_MOREX_2H01G245500, Horvu_MOREX_2H01G362300, Horvu_MOREX_6H01G306600, Horvu_MOREX_6H01G192300, Horvu_MOREX_1H01G102500, Horvu_MOREX_4H01G246500, Horvu_MOREX_5H01G446900, Horvu_MOREX_7H01G698200, Horvu_MOREX_6H01G114000, Horvu_MOREX_5H01G448800, Horvu_MOREX_3H01G409700, Horvu_MOREX_1H01G192500, Horvu_MOREX_4H01G033600, Horvu_MOREX_4H01G446800, Horvu_MOREX_7H01G112700, Horvu_MOREX_5H01G211600, Horvu_MOREX_7H01G348100, Horvu_MOREX_7H01G084500, Horvu_MOREX_1H01G586900, Horvu_MOREX_5H01G461500, Horvu_MOREX_7H01G144300,
Horvu_MOREX_2H01G210900, Horvu_MOREX_5H01G651600

Protein homeostasis > ubiquitin-proteasome system > 26S proteasome > 19S regulatory particle (36):
Horvu_MOREX_1H01G529300 Horvu_MOREX_2H01G093900 Horvu_MOREX_7H01G583100 Horvu_MOREX_2H01G089000 Horvu_MOREX_6H01G319500 Horvu_MOREX_4H01G513500 Horvu_MOREX_2H01G386900 Horvu_MOREX_7H01G177200 Horvu_MOREX_7H01G491700 Horvu_MOREX_7H01G722000 Horvu_MOREX_7H01G529100 Horvu_MOREX_2H01G663000 Horvu_MOREX_1H01G322400 Horvu_MOREX_2H01G505800 Horvu_MOREX_4H01G012500 Horvu_MOREX_2H01G465300 Horvu_MOREX_5H01G732000 Horvu_MOREX_1H01G409400 Horvu_MOREX_5H01G498600 Horvu_MOREX_7H01G583200 Horvu_MOREX_2H01G684900 Horvu_MOREX_2H01G631500 Horvu_MOREX_7H01G575900 Horvu_MOREX_6H01G140700 Horvu_MOREX_2H01G615500
Horvu_MOREX_6H01G555600 Horvu_MOREX_2H01G610900 Horvu_MOREX_1H01G367600 Horvu_MOREX_4H01G409300 Horvu_MOREX_4H01G357100 Horvu_MOREX_6H01G216600 Horvu_MOREX_4H01G301500 Horvu_MOREX_6H01G246200 Horvu_MOREX_3H01G244800 Horvu_MOREX_6H01G521900 Horvu_MOREX_3H01G401500

Protein homeostasis > ubiquitin-proteasome system > 26S proteasome > regulation (2):
- Horvu_MOREX_2H01G288200
- Horvu_MOREX_6H01G061900
